Organism: Serilophus lunatus. Proteins placed by automatic annotation (unreviewed entries).

Sub-pathway: GDP-L-fucose from GDP-alpha-D-mannose
Step 1 of 2: GDP-mannose 4,6-dehydratase (EC 4.2.1.47). Genes: Gmds (SERLUN_R09695, A0A7L1CK88)
  GDP-alpha-D-mannose = GDP-4-dehydro-alpha-D-rhamnose + H2O [RHEA:23820]

Pathway: GDP-L-fucose biosynthesis via de novo pathway (nucleotide-sugar biosynthesis) in Serilophus lunatus.
